Protein modification > phosphorylation > TKL protein kinase superfamily > RLCK-VII receptor-like protein kinase families
Physcomitrium patens, MapMan bin assignment (MapMan store resource 542)

Identifier: 18.4.1.37
Parent bin: Protein modification > phosphorylation > TKL protein kinase superfamily
Child terms with annotated genes: Protein modification > phosphorylation > TKL protein kinase superfamily > RLCK-VII receptor-like protein kinase families > receptor-like protein kinase (RLCK-VIIa) (9)

Protein modification > phosphorylation > TKL protein kinase superfamily > RLCK-VII receptor-like protein kinase families > receptor-like protein kinase (RLCK-VIIa) (9):
- pp3c11_21790v3.1
- pp3c14_15220v3.1
- pp3c14_24890v3.1
- pp3c17_14370v3.1
- pp3c17_6060v3.1
- pp3c5_17270v3.1
- pp3c6_15470v3.1
- pp3c6_16360v3.1
- pp3c7_4070v3.1
